Protein biosynthesis > ribosome biogenesis > large ribosomal subunit (LSU) > LSU proteome > component RPL36a
Olea europaea, MapMan bin assignment (PLAZA 5.0)

Identifier: 17.1.2.1.38
Parent bin: Protein biosynthesis > ribosome biogenesis > large ribosomal subunit (LSU) > LSU proteome

Genes assigned to this bin (3):
- Oeu014413.1
- Oeu032101.1
- Oeu044876.2
